# Solute transport > carrier-mediated transport > MFS superfamily > DHA-1 family > phosphate transporter (PHT5)

Organism: Aegilops tauschii
Source: MapMan bin assignment (PLAZA 5.0)

Genes assigned to this bin (4):
AET6Gv20664600, AET5Gv20718700, AET7Gv20149600, AET2Gv20888400

Identifier: 24.2.2.2.3
Parent bin: Solute transport > carrier-mediated transport > MFS superfamily > DHA-1 family
